Pathway: Glycerophospholipid metabolism - Cereibacter sphaeroides KD131
KEGG pathway rsk00564
Organism: Cereibacter sphaeroides KD131 (Prokaryotes > Bacteria > Alphaproteobacteria > Cereibacter)
Projected from a reference pathway through KEGG orthologs, so not all of it need apply to this organism.
Class: Metabolism > Lipid metabolism

## Phosphatidylcholine (PC) biosynthesis, PE => PC (module M00091, complete in this genome)
(1) Phosphatidylethanolamine => Phosphatidyl-N-methylethanolamine. S-Adenosyl-L-methionine + Phosphatidylethanolamine <=> S-Adenosyl-L-homocysteine + Phosphatidyl-N-methylethanolamine (R02056, EC 2.1.1.17). Catalysed by phosphatidylethanolamine/phosphatidyl-N-methylethanolamine N-methyltransferase: RSKD131_2079.
(2) Phosphatidyl-N-methylethanolamine => Phosphatidyl-N-dimethylethanolamine. S-Adenosyl-L-methionine + Phosphatidyl-N-methylethanolamine <=> S-Adenosyl-L-homocysteine + Phosphatidyl-N-dimethylethanolamine (R03424, EC 2.1.1.71). Catalysed by phosphatidylethanolamine/phosphatidyl-N-methylethanolamine N-methyltransferase: RSKD131_2079.
(3) Phosphatidyl-N-dimethylethanolamine => Phosphatidylcholine. S-Adenosyl-L-methionine + Phosphatidyl-N-dimethylethanolamine <=> S-Adenosyl-L-homocysteine + Phosphatidylcholine (R01320, EC 2.1.1.71). Catalysed by phosphatidylethanolamine/phosphatidyl-N-methylethanolamine N-methyltransferase: RSKD131_2079.

## Phosphatidylethanolamine (PE) biosynthesis, PA => PS => PE (module M00093, complete in this genome)
(1) Phosphatidate => CDP-diacylglycerol. CTP + Phosphatidate <=> Diphosphate + CDP-diacylglycerol (R01799, EC 2.7.7.41). Catalysed by phosphatidate cytidylyltransferase: RSKD131_1024.
(2) CDP-diacylglycerol => Phosphatidylserine. CDP-diacylglycerol + L-Serine <=> CMP + Phosphatidylserine (R01800, EC 2.7.8.8). Catalysed by CDP-diacylglycerol---serine O-phosphatidyltransferase: RSKD131_2078.
(3) Phosphatidylserine => Phosphatidylethanolamine. Phosphatidylserine <=> Phosphatidylethanolamine + CO2 (R02055, EC 4.1.1.65). Catalysed by phosphatidylserine decarboxylase: RSKD131_2077.

## Further reactions
  Phosphatidylcholine => Phosphatidate. Phosphatidylcholine + H2O <=> Phosphatidate + Choline (R01310, EC 3.1.4.4). Catalysed by phospholipase D1/2: RSKD131_1430.
  1,2-Diacyl-sn-glycerol => Phosphatidate. ATP + 1,2-Diacyl-sn-glycerol <=> ADP + Phosphatidate (R02240, EC 2.7.1.107). Catalysed by diacylglycerol kinase (ATP): RSKD131_3264.
  1,2-Diacyl-sn-glycerol => Diacylglycerylhomoserine. 1,2-Diacyl-sn-glycerol + S-Adenosyl-L-methionine <=> Diacylglycerylhomoserine + 5'-Methylthioadenosine (R09072). Catalysed by S-adenosylmethionine-diacylglycerol 3-amino-3-carboxypropyl transferase: RSKD131_2227.
  Diacylglycerylhomoserine => Diacylglyceryl-N,N,N-trimethylhomoserine. Diacylglycerylhomoserine + 3 S-Adenosyl-L-methionine <=> Diacylglyceryl-N,N,N-trimethylhomoserine + 3 S-Adenosyl-L-homocysteine (R09073). Catalysed by S-adenosylmethionine-diacylgycerolhomoserine-N-methlytransferase: RSKD131_2228.
  sn-Glycerol 3-phosphate <=> Glycerone phosphate. sn-Glycerol 3-phosphate + NAD+ <=> Glycerone phosphate + NADH + H+ (R00842, EC 1.1.1.94). Catalysed by glycerol-3-phosphate dehydrogenase (NAD(P)+): RSKD131_2903.
  1-Acyl-sn-glycerol 3-phosphate => Phosphatidate. Phosphatidate + CoA <=> 1-Acyl-sn-glycerol 3-phosphate + Acyl-CoA (R02241, EC 2.3.1.51). Catalysed by 1-acyl-sn-glycerol-3-phosphate acyltransferase: RSKD131_2093.
  sn-Glycerol 3-phosphate <=> Glycerone phosphate. sn-Glycerol 3-phosphate + NADP+ <=> Glycerone phosphate + NADPH + H+ (R00844, EC 1.1.1.94). Catalysed by glycerol-3-phosphate dehydrogenase (NAD(P)+): RSKD131_2903.
  sn-Glycerol 3-phosphate <=> Glycerone phosphate. sn-Glycerol 3-phosphate + FAD <=> Glycerone phosphate + FADH2 (R00848, EC 1.1.5.3). Catalysed by glycerol-3-phosphate dehydrogenase: RSKD131_0984, RSKD131_4319.
  sn-Glycerol 3-phosphate => 1-Acyl-sn-glycerol 3-phosphate. Acyl phosphate + sn-Glycerol 3-phosphate <=> 1-Acyl-sn-glycerol 3-phosphate + Orthophosphate (R12241, EC 2.3.1.275). Catalysed by acyl phosphate:glycerol-3-phosphate acyltransferase: RSKD131_2396.
  Phosphatidylethanolamine => Phosphatidate. Phosphatidylethanolamine + H2O <=> Ethanolamine + Phosphatidate (R02051, EC 3.1.4.4). Catalysed by phospholipase D1/2: RSKD131_1430.
  CDP-diacylglycerol => Phosphatidylglycerophosphate. CDP-diacylglycerol + sn-Glycerol 3-phosphate <=> CMP + Phosphatidylglycerophosphate (R01801, EC 2.7.8.5). Catalysed by CDP-diacylglycerol---glycerol-3-phosphate 3-phosphatidyltransferase: RSKD131_2467.
  Phosphatidylglycerophosphate => Phosphatidylglycerol. Phosphatidylglycerophosphate + H2O <=> Phosphatidylglycerol + Orthophosphate (R02029, EC 3.1.3.27). Catalysed by phosphatidylglycerophosphatase A: RSKD131_1127.
  Phosphatidylglycerol => Cardiolipin. Phosphatidylglycerol + Phosphatidylethanolamine <=> Cardiolipin + Ethanolamine (R11062, EC 2.7.8.-). Catalysed by cardiolipin synthase C: RSKD131_1805.
  CDP-diacylglycerol => Phosphatidylcholine. CDP-diacylglycerol + Choline <=> CMP + Phosphatidylcholine (R05794, EC 2.7.8.24). Catalysed by phosphatidylcholine synthase: RSKD131_1903.

## Other genes on the map
  RSKD131_0734: Alpha/beta hydrolase fold protein [K01048; EC 3.1.1.5]

## Modules complete in this genome
  Phosphatidylcholine (PC) biosynthesis, PE => PC (M00091)
  Phosphatidylethanolamine (PE) biosynthesis, PA => PS => PE (M00093)
